Serine biosynthesis in Rhodothermaceae bacterium RA

Genome GCA_001518995.2 (Other_Bacteria); 4 of 4 orthologous groups present.

- SerA, Phosphoglycerate dehydrogenase (COG0111; EC 1.1.1.95): AWN76_004870 (ARA92568.1, 454 aa), AWN76_009505 (ARA93366.1, 531 aa), AWN76_010270 (ARA93502.1, 389 aa), AWN76_018445 (ARA95210.1, 400 aa)
- SerC, Phosphoserine aminotransferase (COG1932; EC 2.6.1.52): AWN76_018450 (ARA95211.1, 371 aa)
- SerB, Phosphoserine phosphatase (COG0560; EC 3.1.3.3): AWN76_014395 (ARA94227.1, 276 aa)
- GlyA, Glycine/serine hydroxymethyltransferase (COG0112; EC 2.1.2.1): AWN76_014810 (ARA94299.1, 435 aa)
